A KEGG organism pathway
Organism: Spirosoma linguale (Prokaryotes > Bacteria > Bacteroidota > Spirosoma)
The steps and any description are KEGG's general ones. This genome's genes are matched to them by orthology.

Reactions:
- 1D-myo-Inositol 3-phosphate => myo-Inositol. 1D-myo-Inositol 3-phosphate + H2O <=> myo-Inositol + Orthophosphate (R01187, EC 3.1.3.25). Catalysed by myo-inositol-1(or 4)-monophosphatase: Slin_2273, Slin_3755.
- 1-Phosphatidyl-D-myo-inositol => Inositol 1-phosphate. 1-Phosphatidyl-D-myo-inositol + H2O <=> Inositol 1-phosphate + 1,2-Diacyl-sn-glycerol (R03332, EC 3.1.4.3). Catalysed by phospholipase C: Slin_1378.
- Inositol 1-phosphate => myo-Inositol. Inositol 1-phosphate + H2O <=> myo-Inositol + Orthophosphate (R01185, EC 3.1.3.25). Catalysed by myo-inositol-1(or 4)-monophosphatase: Slin_2273, Slin_3755.
- 2,4,6/3,5-Pentahydroxycyclohexanone <=> 3D-3,5/4-Trihydroxycyclohexane-1,2-dione. 2,4,6/3,5-Pentahydroxycyclohexanone <=> 3D-3,5/4-Trihydroxycyclohexane-1,2-dione + H2O (R02782, EC 4.2.1.44). Catalysed by inosose dehydratase: Slin_0439, Slin_0735.
- Glycerone phosphate => D-Glyceraldehyde 3-phosphate. D-Glyceraldehyde 3-phosphate <=> Glycerone phosphate (R01015, EC 5.3.1.1). Catalysed by triosephosphate isomerase (TIM): Slin_5608.
- myo-Inositol => D-Glucuronate. myo-Inositol + Oxygen <=> D-Glucuronate + H2O (R01184, EC 1.13.99.1). Catalysed by inositol oxygenase: Slin_5242.
- 1D-myo-Inositol 3-phosphate => 1-Phosphatidyl-1D-myo-inositol 3-phosphate. 1D-myo-Inositol 3-phosphate + CDP-diacylglycerol <=> 1-Phosphatidyl-1D-myo-inositol 3-phosphate + CMP (R13328, EC 2.7.8.-). Catalysed by phosphatidylinositol phosphate synthase: Slin_1526.
- myo-Inositol 4-phosphate => myo-Inositol. myo-Inositol 4-phosphate + H2O <=> myo-Inositol + Orthophosphate (R01186, EC 3.1.3.25). Catalysed by myo-inositol-1(or 4)-monophosphatase: Slin_2273, Slin_3755.
- Phytic acid => D-myo-Inositol 1,2,4,5,6-pentakisphosphate. Phytic acid + H2O <=> D-myo-Inositol 1,2,4,5,6-pentakisphosphate + Orthophosphate (R03371, EC 3.1.3.8). Catalysed by 3-phytase: Slin_2400.
- 1-Keto-D-chiro-inositol <=> 2,4,6/3,5-Pentahydroxycyclohexanone (R09952, EC 5.3.99.11). Catalysed by 2-keto-myo-inositol isomerase: Slin_5789.

Name of this pathway: Inositol phosphate metabolism - Spirosoma linguale
KEGG pathway sli00562
Class: Metabolism > Carbohydrate metabolism
